Ribosome biogenesis in eukaryotes - Streptomyces ferrugineus
KEGG pathway sfeu03008
Organism: Streptomyces ferrugineus (Prokaryotes > Bacteria > Actinomycetota > Streptomyces)
Derived from the reference map by orthology, which does not show that the pathway is active here.
Only part of this genome's gene assignments is listed here.
Class: Genetic Information Processing > Translation

Genes:
- IM697_35290: ribonuclease III [K03685; EC 3.1.26.3]
- orn (IM697_07165): oligoribonuclease [K13288; EC 3.1.-.-]
